Glutathione metabolism in Photorhabdus stackebrandtii

Class: Sulfur metabolism. Proteins placed by automatic annotation (unreviewed entries).

Member: gamma-glutamyltransferase (EC 2.3.2.2); glutathione gamma-glutamate hydrolase (EC 3.4.19.13). Genes: ggt (C5470_12055, A0A7X5QMK9)
  an N-terminal (5-L-glutamyl)-[peptide] + an alpha-amino acid = 5-L-glutamyl amino acid + an N-terminal L-alpha-aminoacyl-[peptide] [RHEA:23904]
  an S-substituted glutathione + H2O = an S-substituted L-cysteinylglycine + L-glutamate [RHEA:59468]
  glutathione + H2O = L-cysteinylglycine + L-glutamate [RHEA:28807]
